# Inflammatory bowel disease - Mustela lutreola (European mink)
KEGG pathway mlk05321
Organism: Mustela lutreola (European mink) (Eukaryotes > Animals > Mammals > Carnivora)
The steps and any description are KEGG's general ones. This genome's genes are matched to them by orthology.
Class: Human Diseases > Immune disease

[Interactions and regulation (reference wiring, genes placed by orthology)]
- TLR5 activates NFKB1/RELA.
- NFKB1/RELA induces expression of TNF.
- TLR2 activates NFKB1/RELA.
- TLR4 activates NFKB1/RELA.
- IFNG activates IFNGR1/IFNGR2.
- IFNGR1/IFNGR2 activates STAT1.
- STAT1 induces expression of TBX21.
- TBX21 inhibits and induces expression of IL4 and IL5.
- TBX21 induces expression of IL12RB2.
- IL12RB2 activates STAT4.
- IL12RB2 indirectly induces expression of IL18R1/IL18RAP.
- STAT4 induces expression of IL2.
- IL18R1/IL18RAP indirectly activates JUN and NFKB1/RELA.
- JUN induces expression of IFNG.
- NFKB1/RELA induces expression of IFNG.
- IL18/131813672 [IL18] activates IL18R1/IL18RAP.
- NFKB1/RELA induces expression of IL12A/IL12B.
- IL12A/IL12B activates IL12RB2 and IL12RB1.
- IL12RB1 activates STAT4.
- IL12RB1 indirectly induces expression of IL18R1/IL18RAP.
- TGFB1/TGFB2/TGFB3 indirectly activates SMAD2/SMAD3.
- IL6 indirectly activates STAT3.
- STAT3 induces expression of IL21.
- IL21 activates IL21R.
- IL21R activates STAT3.
- STAT3 indirectly activates IL23R.
- IL23R activates STAT3.
- STAT3 induces expression of RORC and RORA.
- RORA induces expression of IL17A/IL17F and IL22.
- RORC induces expression of IL17A/IL17F and IL22.
- FOXP3 inhibits RORC.
- IL23A activates IL23R and IL12RB1.
- IL12RB1 activates STAT3.
- IL4 activates IL4R and IL2RG.
- IL2RG activates STAT6.
- STAT6 induces expression of GATA3 and IL10.
- GATA3 indirectly induces expression of IL4.
- GATA3 induces expression of IL5 and IL13.
- GATA3 indirectly inhibits IFNG.
- IL4R activates STAT6.
- MAF induces expression of IL4.
- NFATC1 induces expression of IL4.
- TGFB1/TGFB2/TGFB3 indirectly activates FOXP3.

[Genes]
- NFKB1 (131829855): nuclear factor NF-kappa-B p105 subunit isoform X1 [K02580]
- TNF (131834372): tumor necrosis factor isoform X1 [K03156]
- IL1A (131840430): interleukin-1 alpha [K04383]
- NFATC1 (131810821): nuclear factor of activated T-cells, cytoplasmic 1 isoform X1 [K04446]
- JUN (131809019): transcription factor Jun [K04448]
- SMAD2 (131811852): mothers against decapentaplegic homolog 2 isoform X1 [K04500]
- IL1B (131840429): interleukin-1 beta [K04519]
- IFNG (131839127): interferon gamma [K04687]
- STAT3 (131816590): signal transducer and activator of transcription 3 isoform X1 [K04692]
- RELA (131815578): transcription factor p65 [K04735]
- IL12RB1 (131823752): interleukin-12 receptor subunit beta-1 [K05063]
- IL12RB2 (131810172): interleukin 12 receptor beta-2 [K05064]
- IL23R (131810176): interleukin-23 receptor [K05065]
- IL2RG (131821377): cytokine receptor common subunit gamma [K05070]
- IL4R (131819330): interleukin-4 receptor subunit alpha isoform X1 [K05071]
- IL21R (131819636): interleukin-21 receptor isoform X1 [K05075]
- IFNGR1 (131833755): interferon gamma receptor 1 [K05132]
- IFNGR2 (131825325): interferon gamma receptor 2 isoform X1 [K05133]
- IL18R1 (131808466): interleukin-18 receptor 1 [K05173]
- IL18RAP (131808464): interleukin 18 receptor accessory protein [K05174]
- IL6 (131829493): interleukin-6 [K05405]
- IL12A (131824928): interleukin-12 subunit alpha [K05406]
- IL12B (131831849): interleukin-12 subunit beta isoform X1 [K05425]
- IL23A (131838601): interleukin-23 subunit alpha isoform X1 [K05426]
- IL5 (131832021): interleukin-5 [K05428]
- IL2 (131828386): interleukin-2 [K05429]
- IL4 (131831369): interleukin-4 [K05430]
- IL21 (131828323): interleukin-21 [K05434]
- IL13 (131831368): LOW QUALITY PROTEIN: interleukin-13 [K05435]
- IL10 (131815004): interleukin-10 [K05443]
- IL22 (131837980): interleukin-22 [K05445]
- 131813672: LOW QUALITY PROTEIN: interleukin-18-like [K05482]
- IL18 (131835948): interleukin-18 [K05482]
- IL17A (131833211): interleukin-17A [K05489]
- IL17F (131833213): interleukin-17F [K05494]
- 131830546: LOW QUALITY PROTEIN: SLA class II histocompatibility antigen, DQ haplotype D alpha chain-like [K06752]
- 131833234: LOW QUALITY PROTEIN: HLA class II histocompatibility antigen, DP alpha 1 chain [K06752]
- 131834264: HLA class II histocompatibility antigen, DP beta 1 chain-like [K06752]
- 131834265: HLA class II histocompatibility antigen, DO alpha chain isoform X1 [K06752]
- 131834269: HLA class II histocompatibility antigen, DM alpha chain isoform X1 [K06752]
- 131834270: HLA class II histocompatibility antigen, DM beta chain isoform X1 [K06752]
- 131834274: HLA class II histocompatibility antigen, DO beta chain [K06752]
- 131834279: HLA class II histocompatibility antigen, DQ beta 2 chain-like isoform X1 [K06752]
- 131834280: HLA class II histocompatibility antigen, DQ beta 1 chain-like isoform X1 [K06752]
- 131834281: HLA class II histocompatibility antigen, DQ alpha 2 chain-like [K06752]
- 131834282: SLA class II histocompatibility antigen, DQ haplotype D alpha chain-like [K06752]
- 131834285: DLA class II histocompatibility antigen, DR-1 beta chain-like isoform X1 [K06752]
- 131834286: HLA class II histocompatibility antigen, DR alpha chain [K06752]
- 131834287: LOW QUALITY PROTEIN: HLA class II histocompatibility antigen, DR alpha chain [K06752]
- RORA (131835882): nuclear receptor ROR-alpha isoform X1 [K08532]
- RORC (131810420): nuclear receptor ROR-gamma isoform X1 [K08534]
- MAF (131818535): transcription factor Maf isoform X1 [K09035]
- TLR2 (131831467): toll-like receptor 2 [K10159]
- TLR4 (131812598): toll-like receptor 4 isoform X1 [K10160]
- FOXP3 (131821230): forkhead box protein P3 isoform X1 [K10163]
- NOD2 (131818263): nucleotide-binding oligomerization domain-containing protein 2 isoform X1 [K10165]
- TBX21 (131816477): T-box transcription factor TBX21 isoform X1 [K10166]
- TLR5 (131814798): toll-like receptor 5 [K10168]
- STAT1 (131827656): signal transducer and activator of transcription 1-alpha/beta isoform X1 [K11220]
- STAT4 (131827655): signal transducer and activator of transcription 4 isoform X1 [K11222]
- STAT6 (131838572): signal transducer and activator of transcription 6 [K11225]
- TGFB1 (131817494): transforming growth factor beta-1 proprotein isoform X1 [K13375]
- TGFB2 (131815106): transforming growth factor beta-2 proprotein isoform X1 [K13376]
- TGFB3 (131836852): transforming growth factor beta-3 proprotein [K13377]
- GATA3 (131838088): trans-acting T-cell-specific transcription factor GATA-3 isoform X1 [K17895]
- SMAD3 (131835965): mothers against decapentaplegic homolog 3 isoform X1 [K23605]
